Glycine biosynthesis in Thermoleophilum album

Class: Amino-acid biosynthesis. Proteins placed by automatic annotation (unreviewed entries).

Sub-pathway: glycine from L-serine
Step 1 of 1: glycine hydroxymethyltransferase (EC 2.1.2.1). Genes: glyA (SAMN02745716_0177, A0A1H6FJJ1)
  (6R)-5,10-methylene-5,6,7,8-tetrahydrofolate + glycine + H2O = (6S)-5,6,7,8-tetrahydrofolate + L-serine [RHEA:15481]
